AGORA2 Aeromonas hydrophila RB AH: Thiamine metabolism
Organism: Aeromonas hydrophila RB AH
7 reactions and 8 genes.

reaction | equation | compartment | EC | gene rule | PMID
AHMMPS: 4-amino-5-hydroxymethyl-2-methylpyrimidine synthetase | 5-amino-1-(5-phospho-D-ribosyl)imidazole + H2O → 4-Amino-5-hydroxymethyl-2-methylpyrimidine + glycolaldehyde + 0.5 O2 + phosphate | cytosol | - | Aeromonas_hydrophila_RB_AH__.RAST.CDS.3644 | -
HMPK1: hydroxymethylpyrimidine kinase (ATP) | 4-Amino-5-hydroxymethyl-2-methylpyrimidine + ATP → 4-Amino-2-methyl-5-phosphomethylpyrimidine + ADP + H+ | cytosol | 2.7.1.49 | Aeromonas_hydrophila_RB_AH__.RAST.CDS.3643 | -
PMPK: phosphomethylpyrimidine kinase | 4-Amino-2-methyl-5-phosphomethylpyrimidine + ATP → 2-Methyl-4-amino-5-hydroxymethylpyrimidine diphosphate + ADP | cytosol | 2.7.4.7 | Aeromonas_hydrophila_RB_AH__.RAST.CDS.3643 | -
TMPPP: thiamine-phosphate diphosphorylase | 2-Methyl-4-amino-5-hydroxymethylpyrimidine diphosphate + 4-Methyl-5-(2-phosphoethyl)-thiazole + H+ → Diphosphate + Thiamin monophosphate | cytosol | 2.5.1.3 | Aeromonas_hydrophila_RB_AH__.RAST.CDS.3643 | -
TMPK: thiamine-phosphate kinase | ATP + Thiamin monophosphate → ADP + Thiamine diphosphate | cytosol | 2.7.4.16 | Aeromonas_hydrophila_RB_AH__.RAST.CDS.216 | -
THZPSN: thiazole phosphate synthesis | ATP + L-cysteine + 1-deoxy-D-xylulose 5-phosphate + L-tyrosine → 4-Hydroxy-benzyl alcohol + 4-Methyl-5-(2-phosphoethyl)-thiazole + L-alanine + AMP + CO2 + H2O + H+ + Diphosphate | cytosol | - | unknown gene and Aeromonas_hydrophila_RB_AH__.RAST.CDS.3642 and Aeromonas_hydrophila_RB_AH__.RAST.CDS.3640 and Aeromonas_hydrophila_RB_AH__.RAST.CDS.3641 and unknown gene and Aeromonas_hydrophila_RB_AH__.RAST.CDS.3037 | -
TMK: thiamine kinase | ATP + Thiamin → ADP + H+ + Thiamin monophosphate | cytosol | 2.7.1.89 | Aeromonas_hydrophila_RB_AH__.RAST.CDS.2104 | -

Genes: Aeromonas_hydrophila_RB_AH__.RAST.CDS.3644, Aeromonas_hydrophila_RB_AH__.RAST.CDS.3643, Aeromonas_hydrophila_RB_AH__.RAST.CDS.3642, Aeromonas_hydrophila_RB_AH__.RAST.CDS.3640, Aeromonas_hydrophila_RB_AH__.RAST.CDS.3641, Aeromonas_hydrophila_RB_AH__.RAST.CDS.3037, Aeromonas_hydrophila_RB_AH__.RAST.CDS.2104, Aeromonas_hydrophila_RB_AH__.RAST.CDS.216